Organism: Paraburkholderia largidicola. Proteins placed by automatic annotation (unreviewed entries).

Member: chorismate lyase (EC 4.1.3.40). Genes: ubiC (PPGU16_23080, A0A7I8BM07)
  chorismate = 4-hydroxybenzoate + pyruvate [RHEA:16505]
Member: 4-hydroxybenzoate polyprenyltransferase (EC 2.5.1.39). Genes: ubiA (PPGU16_26620, A0A7I8BM72)
  all-trans-octaprenyl diphosphate + 4-hydroxybenzoate = 4-hydroxy-3-(all-trans-octaprenyl)benzoate + diphosphate [RHEA:27782]
Member: 2-methoxy-6-polyprenyl-1,4-benzoquinol methylase (EC 2.1.1.201); demethylmenaquinone methyltransferase (EC 2.1.1.163). Genes: ubiE (PPGU16_04080, A0A7I8BGI9)
  a 2-methoxy-6-(all-trans-polyprenyl)benzene-1,4-diol + S-adenosyl-L-methionine = a 5-methoxy-2-methyl-3-(all-trans-polyprenyl)benzene-1,4-diol + S-adenosyl-L-homocysteine + H(+) [RHEA:28286]
  a 2-demethylmenaquinol + S-adenosyl-L-methionine = a menaquinol + S-adenosyl-L-homocysteine + H(+) [RHEA:42640]
Member: 4-hydroxy-3-polyprenylbenzoate decarboxylase (EC 4.1.1.98). Genes: ubiD (PPGU16_06750, A0A7I8BGP3)
  a 4-hydroxy-3-(all-trans-polyprenyl)benzoate + H(+) = a 2-(all-trans-polyprenyl)phenol + CO2 [RHEA:41680]
Member: 3-demethylubiquinol 3-O-methyltransferase (EC 2.1.1.64); 2-polyprenyl-6-hydroxyphenol methylase (EC 2.1.1.222). Genes: ubiG (PPGU16_08060, A0A7I8BHB8)
  a 3-demethylubiquinol + S-adenosyl-L-methionine = a ubiquinol + S-adenosyl-L-homocysteine + H(+) [RHEA:44380]
  a 3-(all-trans-polyprenyl)benzene-1,2-diol + S-adenosyl-L-methionine = a 2-methoxy-6-(all-trans-polyprenyl)phenol + S-adenosyl-L-homocysteine + H(+) [RHEA:31411]
Member: 3-demethoxyubiquinol 3-hydroxylase (EC 1.14.99.60). Genes: coq7 (PPGU16_28280, A0A7I8BNG7)
  a 5-methoxy-2-methyl-3-(all-trans-polyprenyl)benzene-1,4-diol + AH2 + O2 = a 3-demethylubiquinol + A + H2O [RHEA:50908]
Other members. Genes: ubiK (PPGU16_02890, A0A7I8BF45), ubiB (PPGU16_04110, A0A7I8BFF5), ubiJ (PPGU16_04100, A0A7I8BFZ8), PPGU16_26940 (A0A7I8BLH9), PPGU16_28530 (A0A7I8BLZ7)

Pathway: ubiquinone biosynthesis (cofactor biosynthesis) in Paraburkholderia largidicola.
